Glutathione metabolism in Spirosoma radiotolerans

Class: Sulfur metabolism. Proteins placed by automatic annotation (unreviewed entries).

Member: gamma-glutamyltransferase (EC 2.3.2.2); glutathione gamma-glutamate hydrolase (EC 3.4.19.13). Genes: SD10_21790 (A0A0E3ZYN3)
  an N-terminal (5-L-glutamyl)-[peptide] + an alpha-amino acid = 5-L-glutamyl amino acid + an N-terminal L-alpha-aminoacyl-[peptide] [RHEA:23904]
  glutathione + H2O = L-cysteinylglycine + L-glutamate [RHEA:28807]
  an S-substituted glutathione + H2O = an S-substituted L-cysteinylglycine + L-glutamate [RHEA:59468]
Member: glutathione gamma-glutamate hydrolase (EC 3.4.19.13); gamma-glutamyltransferase (EC 2.3.2.2). Genes: SD10_07015 (A0A0E3V6N6)
  glutathione + H2O = L-cysteinylglycine + L-glutamate [RHEA:28807]
  an S-substituted glutathione + H2O = an S-substituted L-cysteinylglycine + L-glutamate [RHEA:59468]
  an N-terminal (5-L-glutamyl)-[peptide] + an alpha-amino acid = 5-L-glutamyl amino acid + an N-terminal L-alpha-aminoacyl-[peptide] [RHEA:23904]
Member: glutathione gamma-glutamate hydrolase (EC 3.4.19.13); gamma-glutamyltransferase (EC 2.3.2.2). Genes: SD10_16230 (A0A0E3ZX86)
  an S-substituted glutathione + H2O = an S-substituted L-cysteinylglycine + L-glutamate [RHEA:59468]
  glutathione + H2O = L-cysteinylglycine + L-glutamate [RHEA:28807]
  an N-terminal (5-L-glutamyl)-[peptide] + an alpha-amino acid = 5-L-glutamyl amino acid + an N-terminal L-alpha-aminoacyl-[peptide] [RHEA:23904]
